One subsystem of 2834112.3 (emmamglass/ProbioticsAndWomensHealth), a genome-scale metabolic model of Bacteroides propionicigenes: 3 reactions and 3 genes.
The model file names no subsystems; reactions are grouped by the subsystem or pathway that their identifiers have in BiGG, VMH, KEGG or MetaCyc, so a group may be only a fragment of its pathway.
The model names genes by KEGG entries, such as dml:Dmul_11600. These are probably homologs, not this organism's own genes.

1. Acyl-Coa Oxidase, EC 1.3.3.6
   Myristoyl-CoA + O2 → (2E)-Tetradecenoyl-CoA + H2O2  (cytosol)
   Genes: dml:Dmul_11600 or lbj:LBJ_1648

2. Acyl-Coa Oxidase, EC 1.3.3.6
   O2 + Palmitoyl-CoA → (2E)-Hexadecenoyl-CoA + H2O2  (cytosol)
   Genes: dml:Dmul_11600 or lbj:LBJ_1648

3. Acyl-Coa Oxidase, EC 1.3.3.6
   Hexanoyl-CoA + O2 → (2E)-Hexenoyl-CoA + H2O2  (cytosol)
   Genes: dml:Dmul_11600 or lbj:LBJ_1648 or fnu:FN1424

Subsystem: fatty acid beta-oxidation II (peroxisome)